Protoporphyrin-IX biosynthesis in Aquella oligotrophica

Class: Porphyrin-containing compound metabolism. Proteins placed by automatic annotation (unreviewed entries).

Sub-pathway: 5-aminolevulinate from L-glutamyl-tRNA(Glu)
Step 1 of 2: glutamyl-tRNA reductase (EC 1.2.1.70). Genes: hemA (CUN60_10545, A0A2I7N8E4)
  (S)-4-amino-5-oxopentanoate + tRNA(Glu) + NADP(+) = L-glutamyl-tRNA(Glu) + NADPH + H(+) [RHEA:12344]
Step 2 of 2: glutamate-1-semialdehyde 2,1-aminomutase (EC 5.4.3.8). Genes: hemL (CUN60_12095, A0A2I7N9S0)
  (S)-4-amino-5-oxopentanoate = 5-aminolevulinate [RHEA:14265]

Sub-pathway: coproporphyrinogen-III from 5-aminolevulinate
Step 1 of 4: porphobilinogen synthase (EC 4.2.1.24). Genes: CUN60_07675 (A0A2I7N6X3)
  2 5-aminolevulinate = porphobilinogen + 2 H2O + H(+) [RHEA:24064]
Step 2 of 4: hydroxymethylbilane synthase (EC 2.5.1.61). Genes: hemC (CUN60_09000, A0A2I7N7I7)
  4 porphobilinogen + H2O = hydroxymethylbilane + 4 NH4(+) [RHEA:13185]
Step 4 of 4: uroporphyrinogen decarboxylase (EC 4.1.1.37). Genes: hemE (CUN60_00840, A0A2I7N372)
  uroporphyrinogen III + 4 H(+) = coproporphyrinogen III + 4 CO2 [RHEA:19865]

Sub-pathway: protoporphyrinogen-IX from coproporphyrinogen-III (AdoMet route)
Step 1 of 1: coproporphyrinogen dehydrogenase (EC 1.3.98.3). Genes: hemN (CUN60_08670, A0A2I7N811)
  coproporphyrinogen III + 2 S-adenosyl-L-methionine = protoporphyrinogen IX + 2 5'-deoxyadenosine + 2 L-methionine + 2 CO2 [RHEA:15425]
